Organism: Gossypium hirsutum
Source: MapMan bin assignment (PLAZA 5.0)

Genes assigned to this bin (2):
- Gohir.A08G154301
- Gohir.D08G175050

MapMan bin: Protein modification > glycosylation > N-linked glycosylation > DPMS dolichol-phosphate-mannose synthase complex > membrane-anchor component DPMS2
Identifier: 18.1.1.2.2
Parent bin: Protein modification > glycosylation > N-linked glycosylation > DPMS dolichol-phosphate-mannose synthase complex
